2683196.3 (emmamglass/ProbioticsAndWomensHealth): Fatty Acid Degradation
Organism: Pigmentibacter ruber
11 reactions and 16 genes.
The model file names no subsystems; reactions are grouped by the subsystem or pathway that their identifiers have in BiGG, VMH, KEGG or MetaCyc, so a group may be only a fragment of its pathway.
Identifiers like caby:Cabys_2853 are KEGG genes, often of other species, which seem to stand in for this genome's matching genes.

1. Butanoyl-CoA:oxygen 2-oxidoreductase (rxn31412_c), EC 1.3.3.6, 1.3.8.1, 1.3.99.-
   FAD + Butyryl-CoA ⇌ Crotonyl-CoA + FADH2  (cytosol)
   Genes: caby:Cabys_2853 or fnu:FN1424 or bme:BMEII0495 or eat:EAT1b_0815 or sbf:JCM31447_01240

2. Glutaryl-CoA:(acceptor) 2,3-oxidoreductase (decarboxylating) (rxn01802_c), EC 1.3.99.7
   FAD + H+ + Glutaryl-CoA ⇌ CO2 + Crotonyl-CoA + FADH2  (cytosol)
   Genes: sbf:JCM31447_07450

3. Probable Enoyl-Coa Hydratase/Isomerase (rxn34630_c), EC 4.2.1.-, 4.2.1.17, 4.2.1.55
   H2O + Crotonyl-CoA ⇌ (S)-3-Hydroxybutyryl-CoA  (cytosol)
   Genes: psyo:PB01_14850 or sbf:JCM31447_07240 or sbf:JCM31447_309900 or dex:HWD60_13890

4. Long-Chain-3-Hydroxyacyl-Coa Dehydrogenase (rxn27455_c), EC 1.1.1.211, 1.1.1.35
   (S)-3-Hydroxybutyryl-CoA + NAD ⇌ NADH + H+ + Acetoacetyl-CoA  (cytosol)
   Genes: sbf:JCM31447_05150 or sbf:JCM31447_07240

5. Acetyl-Coa C-Acyltransferase, Putative / 3-Ketoacyl-Coa Thiolase, Putative (rxn31210_c), EC 2.3.1.9
   2 Acetyl-CoA ⇌ Acetoacetyl-CoA + CoA  (cytosol)
   Genes: sbf:JCM31447_13280

6. (S)-3-Hydroxybutanoyl-CoA 3-epimerase (rxn02345_c), EC 5.1.2.3
   (S)-3-Hydroxybutyryl-CoA ⇌ (R)-3-Hydroxybutanoyl-CoA  (cytosol)
   Genes: sbf:JCM31447_07240

7. Lauroyl-CoA:(acceptor) 2,3-oxidoreductase (rxn31441_c), EC 1.3.3.6, 1.3.99.-, 1.3.99.13
   (2E)-Dodecenoyl-CoA + FADH2 → FAD + Lauroyl-CoA  (cytosol)
   Genes: bme:BMEII0495 or sbf:JCM31447_01240

8. Octanoyl-CoA:oxygen 2-oxidoreductase (rxn31439_c), EC 1.3.3.6, 1.3.99.-, 1.3.99.13
   (2E)-Octenoyl-CoA + FADH2 → FAD + Octanoyl-CoA  (cytosol)
   Genes: bme:BMEII0495 or sbf:JCM31447_01240

9. Decanoyl-CoA:(acceptor) 2,3-oxidoreductase (rxn31451_c), EC 1.3.3.6, 1.3.99.-, 1.3.99.13
   (2E)-Decenoyl-CoA + FADH2 → FAD + Decanoyl-CoA  (cytosol)
   Genes: bme:BMEII0495 or sbf:JCM31447_01240

10. primary_alcohol:NAD+ oxidoreductase (rxn05871_c), EC 1.1.1.1, 1.1.1.71
   1-Alcohol + NAD ⇌ NADH + H+ + RCHO  (cytosol)
   Genes: reh:H16_B1699 or sca:SCA_2269 or hya:HY04AAS1_1631

11. Aldehyde:NAD+ oxidoreductase (rxn15053_c), EC 1.2.1.3, 1.2.1.5
   RCHO + H2O + NAD ⇌ Fatty acid + NADH + 2 H+  (cytosol)
   Genes: sld:T261_0279